A KEGG organism pathway
Organism: Mycobacterium stomatepiae (Prokaryotes > Bacteria > Actinomycetota > Mycobacterium)
Genes are placed on KEGG's reference pathway by orthology. The organism may not use every step.

Reactions
  Malonyl-CoA => 6-Methylsalicylate. Acetyl-CoA + 3 Malonyl-CoA + NADPH + H+ <=> 6-Methylsalicylate + 4 CoA + 3 CO2 + NADP+ + H2O (R07253, EC 2.3.1.165). Catalysed by 6-methylsalicylic acid synthase: MSTO_27400.

Other genes on the map
  MSTO_23590: microsomal epoxide hydrolase [K21159]

This pathway is Biosynthesis of enediyne antibiotics - Mycobacterium stomatepiae.
KEGG pathway msto01059
Class: Metabolism > Metabolism of terpenoids and polyketides
